Photosynthesis > calvin cycle > ribulose-1,5-bisphosphat carboxylase/oxygenase (RuBisCo) activity > RuBisCo assembly > assembly factor (RAF2)
Physcomitrium patens, MapMan bin assignment (PLAZA 5.0)

Identifier: 1.2.1.2.6
Parent bin: Photosynthesis > calvin cycle > ribulose-1,5-bisphosphat carboxylase/oxygenase (RuBisCo) activity > RuBisCo assembly

Genes assigned to this bin (1):
- LOC112293617 (putative pterin-4-alpha-carbinolamine dehydratase, chloroplastic)
